EMBL GEMs Lactobacillus rennini DSM 20253: genome-scale metabolic model of Lactobacillus rennini DSM 20253
Built automatically with CarveMe from the RefSeq genome (Machado et al. 2018, PMID 30192979).

The model has 1180 reactions, 904 metabolites and 518 genes. Metabolites by compartment: cytosol 659, extracellular space 140, periplasm 105.
The model file names no subsystems; reactions are grouped by the subsystem or pathway that their identifiers have in BiGG, VMH, KEGG or MetaCyc, so a group may be only a fragment of its pathway.

Subsystems (reactions, genes):
- Exchange and demand reactions: 139, 0
- Glycerophospholipid metabolism: 101, 9
- Transport: 83, 92
- Cofactor and Prosthetic Group Biosynthesis: 83, 59
- Cell Envelope Biosynthesis: 81, 32
- Transport, Inner Membrane: 74, 22
- Alternate Carbon Metabolism: 73, 63
- Nucleotide Salvage Pathway: 70, 35
- Transport, extracellular: 42, 21
- Lipopolysaccharide Biosynthesis / Recycling: 32, 6
- Transport, Outer Membrane Porin: 27, 1
- Glycolysis / Gluconeogenesis: 19, 24
- Purine and Pyrimidine Biosynthesis: 18, 15
- Membrane Lipid Metabolism: 15, 3
- Reactions with no subsystem: 14, 10
- Pyruvate metabolism: 13, 12
- Oxidative Phosphorylation: 13, 16
- Inorganic Ion Transport and Metabolism: 13, 3
- Arginine and proline metabolism: 12, 8
- Cysteine Metabolism: 12, 9
- Tyrosine, Tryptophan, and Phenylalanine Metabolism: 10, 6
- Carbohydrates and related molecules: 9, 7
- Methionine Metabolism: 9, 5
- Threonine and Lysine Metabolism: 8, 7
- Amino acids and related molecules: 8, 4
- Folate Metabolism: 8, 6
- Pentose phosphate pathway: 8, 8
- Glycine and Serine Metabolism: 7, 7
- Valine, leucine, and isoleucine metabolism: 6, 3
- Nucleotides and nucleic acids: 6, 2
- Sterol Biosynthesis: 6, 3
- Transport, Outer Membrane: 5, 1
- 4 hydroxyphenylacetate catabolism: 5, 2
- Galactose metabolism: 5, 4
- Citric Acid Cycle: 5, 7
- Butanoate metabolism: 5, 4
- Alanine and Aspartate Metabolism: 5, 6
- Pyrimidine metabolism: 5, 3
- Murein Biosynthesis: 5, 4
- Nucleotide Metabolism: 4, 4
- Amino Acid Metabolism: 4, 2
- Aromatic Compound degradation: 4, 1
- Glutamate metabolism: 4, 3
- Vitamins and Cofactor Biosynthesis: 4, 2
- 1 2 Propanediol Catabolism: 3, 2
- Central Metabolism: 3, 3
- Murein Recycling: 3, 0
- Purine metabolism: 3, 2
- Glycerolipid metabolism: 3, 6
- Nitrogen metabolism: 3, 4
- Methylglyoxal Metabolism: 3, 6
- Fatty acid synthesis: 3, 0
- Membrane bioenergetics: 3, 4
- Folate biosynthesis: 3, 0
- Fructose and mannose metabolism: 3, 3
- Energy Metabolism: 3, 3
- Glycine, serine, alanine, and threonine metabolism: 3, 1
- Valine, leucine and isoleucine degradation: 3, 4
- Aromatic Acid Breakdown: 2, 1
- Tyrosine metabolism: 2, 1
- Histidine metabolism: 2, 1
- ATP-driven transport: 2, 4
- Glycine, serine and threonine metabolism: 2, 0
- Starch and sucrose metabolism: 2, 2
- Riboflavin metabolism: 2, 2
- Polyprenyl Metabolism: 2, 1
- Fatty acid activation: 2, 1
- Fatty Acid Metabolism: 2, 0
- Glyoxylate and dicarboxylate metabolism: 2, 2
- Nitrite metabolism: 2, 2
- Anaplerotic Reactions: 2, 3
- NAD Metabolism: 2, 2
- Biomass and maintenance functions: 2, 3
- TCA cycle: 2, 3
- Gluconeogenesis: 2, 0
- Ubiquinone and other terpenoid-quinone biosynthesis: 1, 1
- Aminosugars metabolism: 1, 0
- Carbohydrate Metabolism: 1, 1
- Pyruvate Met: 1, 1
- Nucleotides: 1, 1
- Redox Metabolism: 1, 1
- Other Amino Acid Metabolism: 1, 1
- Alternate Carbon and Nitrogen source, Amines and Polyamines Metabolism: 1, 1
- Fatty Acid Degradation: 1, 1
- Wood Ljungadhl Pathway: 1, 1
- Phosphate and sulfur: 1, 0
- One carbon pool by folate: 1, 0
- Putative Transporters: 1, 1
- Glyoxylate Metabolism: 1, 2
- Calvin cycle/Pentose phosphate pathway: 1, 0
- Inositol phosphate metabolism: 1, 0
- Sulfur metabolism: 1, 0
- Nicotinate and nicotinamide metabolism: 1, 1
- Nitrate Reduction Pathway: 1, 0
- Pyridoxine Metabolism: 1, 0
- Secondary transporters: 1, 1
- Lipopolysaccharide biosynthesis: 1, 1
- Cofactor and Prosthetic Group Metabolism: 1, 2
- Thiamine metabolism: 1, 1
- Aminosugar metabolism: 1, 1

Biomass reaction Biomass reaction: 0.000215957 10-Formyltetrahydrofolate + 0.497466 L-Alanine + 0.000215957 S-Adenosyl-L-methionine + 0.286451 L-Arginine + 0.233442 L-Asparagine + 0.233442 L-Aspartate + 52.4155 ATP + 0.00504062 Calcium + 0.00504062 Chloride + 0.000557809 Coenzyme A + 9.68419e-05 Co2+ + 0.129292 CTP + 0.000686609 Cu2+ + 0.0886878 L-Cysteine + 0.0253397 DATP + 0.0261638 DCTP + 0.0261638 DGTP + 0.0253397 DTTP + 0.000215957 Flavin adenine dinucleotide oxidized + 0.00650293 Fe2+ + 0.00756142 Fe3+ + 0.254849 L-Glutamine + 0.254849 L-Glutamate + 0.59329 Glycine + 0.208303 GTP + 47.0666 H2O + 0.0917461 L-Histidine + 0.281354 L-Isoleucine + 0.189029 Potassium + 0.436303 L-Leucine + 0.332324 L-Lysine + 0.148832 L-Methionine + 0.00840103 Magnesium + 0.000215957 5,10-Methylenetetrahydrofolate + 0.000669178 Mn2+ + 9.68419e-05 Menaquinol 8 + 0.00177318 Nicotinamide adenine dinucleotide + 0.000432883 Nicotinamide adenine dinucleotide phosphate + 0.179414 L-Phenylalanine + 0.214074 L-Proline + 0.000215957 Pyridoxal 5'-phosphate + 0.000215957 Riboflavin + 0.208977 L-Serine + 0.004201 Sulfate + 0.000215957 5,6,7,8-Tetrahydrofolate + 0.000215957 Thiamine diphosphate + 0.245675 L-Threonine + 0.0550478 L-Tryptophan + 0.133541 L-Tyrosine + 0.0968419 Undecaprenyl-diphospho-N-acetylmuramoyl-(N-acetylglucosamine)-L-ala-D-glu-meso-2,6-diaminopimeloyl-D-ala-D-ala + 0.139553 UTP + 0.409798 L-Valine + 0.000330231 Zinc => 52.2462 ADP + 52.2462 H+ + 52.242 Phosphate + 0.749462 Diphosphate